L-lysine degradation via saccharopine pathway in Epichloe festucae Fl1

Class: Amino-acid degradation. Proteins placed by automatic annotation (unreviewed entries).

Other members. Genes: KGD2 (C2857_003191, A0A7S9KKD8)
